Pathway: Steroid degradation - Mycobacterium liflandii
KEGG pathway mli00984
Organism: Mycobacterium liflandii (Prokaryotes > Bacteria > Actinomycetota > Mycobacterium)
Genes are placed on KEGG's reference pathway by orthology. The organism may not use every step.
Class: Metabolism > Xenobiotics biodegradation and metabolism

[Reactions]
Cholesterol => Cholest-4-en-3-one. Cholesterol + Oxygen <=> Cholest-4-en-3-one + Hydrogen peroxide (R01459, EC 1.1.3.6). Catalysed by cholesterol oxidase: choD (MULP_01281), choD_1 (MULP_04062).
Cholest-4-en-3-one => Delta4-Dafachronic acid. Cholest-4-en-3-one + 6 Reduced ferredoxin + 6 H+ + 3 Oxygen <=> Delta4-Dafachronic acid + 6 Oxidized ferredoxin + 4 H2O (R11357, EC 1.14.15.29). Catalysed by cholest-4-en-3-one 26-monooxygenase: cyp125A6 (MULP_02541), cyp125A7 (MULP_05284).
Androstenedione => Androsta-1,4-diene-3,17-dione. Androstenedione + Acceptor <=> Androsta-1,4-diene-3,17-dione + Reduced acceptor (R09884, EC 1.3.99.4). Catalysed by 3-oxosteroid 1-dehydrogenase: MULP_05004, MULP_05276.
Androsta-1,4-diene-3,17-dione => 9alpha-Hydroxyandrosta-1,4-diene-3,17-dione. Androsta-1,4-diene-3,17-dione + 2 Reduced ferredoxin + 2 H+ + Oxygen <=> 9alpha-Hydroxyandrosta-1,4-diene-3,17-dione + 2 Oxidized ferredoxin + H2O (R09860, EC 1.14.15.30). Catalysed by 3-ketosteroid 9alpha-monooxygenase subunit A: MULP_02106, MULP_05266; 3-ketosteroid 9alpha-monooxygenase subunit B: hmp (MULP_05324).
3-Hydroxy-9,10-secoandrosta-1,3,5(10)-triene-9,17-dione => 3,4-Dihydroxy-9,10-secoandrosta-1,3,5(10)-triene-9,17-dione. 3-Hydroxy-9,10-secoandrosta-1,3,5(10)-triene-9,17-dione + Reduced FMN + Oxygen <=> 3,4-Dihydroxy-9,10-secoandrosta-1,3,5(10)-triene-9,17-dione + FMN + H2O (R09819, EC 1.14.14.12). Catalysed by 3-hydroxy-9,10-secoandrosta-1,3,5(10)-triene-9,17-dione monooxygenase: MULP_03700, MULP_05323; 3-hydroxy-9,10-secoandrosta-1,3,5(10)-triene-9,17-dione monooxygenase reductase component: MULP_05320.
3,4-Dihydroxy-9,10-secoandrosta-1,3,5(10)-triene-9,17-dione => 3-Hydroxy-5,9,17-trioxo-4,5:9,10-disecoandrosta-1(10),2-dien-4-oate. 3,4-Dihydroxy-9,10-secoandrosta-1,3,5(10)-triene-9,17-dione + Oxygen <=> 3-Hydroxy-5,9,17-trioxo-4,5:9,10-disecoandrosta-1(10),2-dien-4-oate (R04597, EC 1.13.11.25). Catalysed by 3,4-dihydroxy-9,10-secoandrosta-1,3,5(10)-triene-9,17-dione 4,5-dioxygenase: bphC (MULP_05321).
3-Hydroxy-5,9,17-trioxo-4,5:9,10-disecoandrosta-1(10),2-dien-4-oate => 3-[(3aS,4S,7aS)-7a-Methyl-1,5-dioxo-octahydro-1H-inden-4-yl]propanoate. 3-Hydroxy-5,9,17-trioxo-4,5:9,10-disecoandrosta-1(10),2-dien-4-oate + H2O <=> 3-[(3aS,4S,7aS)-7a-Methyl-1,5-dioxo-octahydro-1H-inden-4-yl]propanoate + (2Z,4Z)-2-Hydroxyhexa-2,4-dienoate (R09883, EC 3.7.1.17). Catalysed by 4,5:9,10-diseco-3-hydroxy-5,9,17-trioxoandrosta-1(10),2-diene-4-oate hydrolase: MULP_01620, bphD (MULP_05322).
3-[(3aS,4S,7aS)-7a-Methyl-1,5-dioxo-octahydro-1H-inden-4-yl]propanoate => 3-[(3aS,4S,7aS)-7a-Methyl-1,5-dioxo-octahydro-1H-inden-4-yl]propanoyl-CoA. ATP + 3-[(3aS,4S,7aS)-7a-Methyl-1,5-dioxo-octahydro-1H-inden-4-yl]propanoate + CoA <=> AMP + Diphosphate + 3-[(3aS,4S,7aS)-7a-Methyl-1,5-dioxo-octahydro-1H-inden-4-yl]propanoyl-CoA (R10769, EC 6.2.1.41). Catalysed by HIP---CoA ligase: fadD3 (MULP_05308).
3-[(3aS,4S,5R,7aS)-5-Hydroxy-7a-methyl-1-oxooctahydro-1H-inden-4-yl]propanoyl-CoA => (2E)-3-[(3aS,4S,5R,7aS)-5-Hydroxy-7a-methyl-1-oxooctahydro-1H-inden-4-yl]prop-2-enoyl-CoA. 3-[(3aS,4S,5R,7aS)-5-Hydroxy-7a-methyl-1-oxooctahydro-1H-inden-4-yl]propanoyl-CoA + Acceptor <=> (2E)-3-[(3aS,4S,5R,7aS)-5-Hydroxy-7a-methyl-1-oxooctahydro-1H-inden-4-yl]prop-2-enoyl-CoA + Reduced acceptor (R13476, EC 1.3.99.-). Catalysed by 5OH-HIP-CoA dehydrogenase: fadE33 (MULP_05311).
3-[(3aS,4S,5R,7aS)-5-Hydroxy-7a-methyl-1-oxooctahydro-1H-inden-4-yl]-3-oxopropanoyl-CoA => Acetyl-CoA + (3aS,4S,5R,7aS)-5-Hydroxy-7a-methyl-1-oxooctahydro-1H-indene-4-carboxyl-CoA. 3-[(3aS,4S,5R,7aS)-5-Hydroxy-7a-methyl-1-oxooctahydro-1H-inden-4-yl]-3-oxopropanoyl-CoA + CoA <=> (3aS,4S,5R,7aS)-5-Hydroxy-7a-methyl-1-oxooctahydro-1H-indene-4-carboxyl-CoA + Acetyl-CoA (R13479, EC 2.3.1.16). Catalysed by acetyl-CoA acyltransferase: ltp1_1 (MULP_00127), fadA6_4 (MULP_01485), ltp1 (MULP_02089), fadA6_3 (MULP_04516), fadA6_2 (MULP_04963), MULP_05018, fadA5 (MULP_05285), fadA6_1 (MULP_05303).
(7aS)-7a-Methyl-1,5-dioxo-2,3,5,6,7,7a-hexahydro-1H-indene-4-carboxyl-CoA => (3R)-2-(2-carboxyethyl)-3-methyl-6-oxocyclohex-1-ene-1-carboxyl-CoA. (7aS)-7a-Methyl-1,5-dioxo-2,3,5,6,7,7a-hexahydro-1H-indene-4-carboxyl-CoA + H2O <=> (3R)-2-(2-carboxyethyl)-3-methyl-6-oxocyclohex-1-ene-1-carboxyl-CoA (R13481, EC 4.1.-.-). Catalysed by HIEC-CoA hydrolase: echA20 (MULP_05292).
9-Carboxy-6-methyl-3,7-dioxononanoyl-CoA => Acetyl-CoA + 7-Carboxy-4-methyl-5-oxoheptanoyl-CoA. 9-Carboxy-6-methyl-3,7-dioxononanoyl-CoA + CoA <=> 7-Carboxy-4-methyl-5-oxoheptanoyl-CoA + Acetyl-CoA (R13483, EC 2.3.1.16). Catalysed by acetyl-CoA acyltransferase: ltp1_1, fadA6_4, ltp1, fadA6_3, fadA6_2, MULP_05018, fadA5, fadA6_1.
7-Carboxy-4-methyl-5-oxoheptanoyl-CoA => (2E)-7-Carboxy-4-methyl-5-oxohept-2-enoyl-CoA. 7-Carboxy-4-methyl-5-oxoheptanoyl-CoA + Acceptor <=> (2E)-7-Carboxy-4-methyl-5-oxohept-2-enoyl-CoA + Reduced acceptor (R13484, EC 1.3.99.-). Catalysed by acyl-CoA dehydrogenase: fadE31 (MULP_05309).
(2E)-7-Carboxy-4-methyl-5-oxohept-2-enoyl-CoA => 7-Carboxy-3-hydroxy-4-methyl-5-oxoheptanoyl-CoA. (2E)-7-Carboxy-4-methyl-5-oxohept-2-enoyl-CoA + H2O <=> 7-Carboxy-3-hydroxy-4-methyl-5-oxoheptanoyl-CoA (R13485, EC 4.2.1.-). Catalysed by enoyl-CoA hydratase: echA13 (MULP_02625), echA13_1 (MULP_05221).
Delta4-Dafachronic acid => (25S)-3-Oxocholest-4-en-26-oyl-CoA. ATP + Delta4-Dafachronic acid + CoA <=> AMP + Diphosphate + (25S)-3-Oxocholest-4-en-26-oyl-CoA (R10770, EC 6.2.1.42). Catalysed by 3-oxocholest-4-en-26-oate---CoA ligase: MULP_02244, fadD19_2 (MULP_04172), MULP_04178, fadD19_1 (MULP_05249).
(25S)-3-Oxocholest-4-en-26-oyl-CoA => 3-Oxocholest-4,24-dien-26-oyl-CoA. (25S)-3-Oxocholest-4-en-26-oyl-CoA + Acceptor <=> 3-Oxocholest-4,24-dien-26-oyl-CoA + Reduced acceptor (R13463, EC 1.3.99.-). Catalysed by 3-oxocholest-4-en-26-oyl-CoA dehydrogenase beta subunit: fadE27 (MULP_05241).
Cholest-4-en-3-one => (25R)-3-Oxocholest-4-en-26-oate. Cholest-4-en-3-one + 6 Reduced [2Fe-2S] ferredoxin + 3 Oxygen <=> (25R)-3-Oxocholest-4-en-26-oate + 6 Oxidized [2Fe-2S] ferredoxin + 4 H2O (R11361, EC 1.14.15.28). Catalysed by cholest-4-en-3-one 26-monooxygenase: cyp142A3 (MULP_05251).
(25R)-3-Oxocholest-4-en-26-oate => (25R)-3-Oxocholest-4-en-26-oyl-CoA. (25R)-3-Oxocholest-4-en-26-oate + ATP + CoA <=> (25R)-3-Oxocholest-4-en-26-oyl-CoA + AMP + Diphosphate (R13461, EC 6.2.1.42). Catalysed by 3-oxocholest-4-en-26-oate---CoA ligase: MULP_02244, fadD19_2, MULP_04178, fadD19_1.
(25R)-3-Oxocholest-4-en-26-oyl-CoA <=> (25S)-3-Oxocholest-4-en-26-oyl-CoA (R13462, EC 5.1.99.4). Catalysed by alpha-methylacyl-CoA racemase: mcr (MULP_04500), far (MULP_04897).
Cholesterol => Cholest-4-en-3-one. Cholesterol + NAD+ <=> Cholest-4-en-3-one + NADH + H+ (R09920, EC 1.1.1.145, 5.3.3.1). Catalysed by 3beta-hydroxy-Delta5-steroid dehydrogenase / steroid Delta-isomerase: MULP_04570.
5alpha-Androstane-3,17-dione => Androstenedione. 5alpha-Androstane-3,17-dione + Acceptor <=> Androstenedione + Reduced acceptor (R01834, EC 1.3.99.5). Catalysed by 3-oxo-5alpha-steroid 4-dehydrogenase: MULP_00179, MULP_02440.
5-Androstene-3,17-dione <=> Androstenedione (R09955, EC 5.3.3.1). Catalysed by steroid Delta-isomerase: MULP_04597, MULP_05181.
3,24-Dioxocholest-4-en-26-oyl-CoA => Propanoyl-CoA + 3-Oxochol-4-en-24-oyl-CoA. 3,24-Dioxocholest-4-en-26-oyl-CoA + CoA <=> 3-Oxochol-4-en-24-oyl-CoA + Propanoyl-CoA (R13467, EC 2.3.1.16). Catalysed by acetyl-CoA acyltransferase: ltp1_1, fadA6_4, ltp1, fadA6_3, fadA6_2, MULP_05018, fadA5, fadA6_1.
3-Oxochol-4-en-24-oyl-CoA => 3-Oxochol-4,22-dien-24-oyl-CoA. 3-Oxochol-4-en-24-oyl-CoA + Acceptor <=> 3-Oxochol-4,22-dien-24-oyl-CoA + Reduced acceptor (R13468, EC 1.3.99.-). Catalysed by 3-oxochol-4-en-24-oyl-CoA dehydrogenase: fadE34 (MULP_05326).
3,22-Dioxochol-4-en-24-oyl-CoA => Acetyl-CoA + 3-Oxopregnene-20-carboxyl-CoA. 3,22-Dioxochol-4-en-24-oyl-CoA + CoA <=> 3-Oxopregnene-20-carboxyl-CoA + Acetyl-CoA (R13471, EC 2.3.1.16). Catalysed by acetyl-CoA acyltransferase: ltp1_1, fadA6_4, ltp1, fadA6_3, fadA6_2, MULP_05018, fadA5, fadA6_1.
3-Oxopregnene-20-carboxyl-CoA => 3-Oxo-4,17-pregnadiene-20-carboxyl-CoA. 3-Oxopregnene-20-carboxyl-CoA + Acceptor <=> 3-Oxo-4,17-pregnadiene-20-carboxyl-CoA + Reduced acceptor (R13472). Catalysed by 3-oxo-4-pregnene-20-carboxyl-CoA dehydrogenase alpha subunit: fadE28 (MULP_05283); 3-oxo-4-pregnene-20-carboxyl-CoA dehydrogenase beta subunit: fadE29 (MULP_05282).
17-Hydroxy-3-oxo-4-pregnene-20-carboxyl-CoA => Propanoyl-CoA + Androstenedione. 17-Hydroxy-3-oxo-4-pregnene-20-carboxyl-CoA <=> Androstenedione + Propanoyl-CoA (R13474, EC 4.1.3.-). Catalysed by 17-hydroxy-3-oxo-4-pregnene-20-carboxyl-CoA lyase: ltp2_1 (MULP_05279).
